Organism: Linum usitatissimum
Source: PlantRegMap
Method: promoter motif matches that lie in conserved elements or pass the FunTFBS conservation filter

Targets with a functional binding site (FunTFBS) (81):
Lus10014391.g, Lus10018412.g, Lus10022319.g, Lus10030598.g, Lus10041514.g, Lus10037705.g, Lus10026001.g, Lus10030889.g, Lus10011179.g, Lus10004594.g, Lus10015443.g, Lus10043129.g, Lus10016745.g, Lus10003344.g, Lus10023315.g, Lus10015633.g, Lus10036054.g, Lus10002588.g, Lus10040823.g, Lus10002314.g, Lus10036792.g, Lus10015228.g, Lus10029161.g, Lus10034137.g, Lus10031266.g,
Lus10037138.g, Lus10016234.g, Lus10008189.g, Lus10031178.g, Lus10015622.g, Lus10032391.g, Lus10016233.g, Lus10004124.g, Lus10019842.g, Lus10017846.g, Lus10039857.g, Lus10039322.g, Lus10006408.g, Lus10023873.g, Lus10014821.g, Lus10030435.g, Lus10028972.g, Lus10040782.g, Lus10037778.g, Lus10018623.g, Lus10018276.g, Lus10031596.g, Lus10030890.g, Lus10035142.g, Lus10019374.g,
Lus10038890.g, Lus10004022.g, Lus10018007.g, Lus10036390.g, Lus10017829.g, Lus10019540.g, Lus10026849.g, Lus10011572.g, Lus10029240.g, Lus10026824.g, Lus10016513.g, Lus10036128.g, Lus10026222.g, Lus10030217.g, Lus10014376.g, Lus10040978.g, Lus10038940.g, Lus10011590.g, Lus10010641.g, Lus10032756.g, Lus10006830.g, Lus10006831.g, Lus10008401.g, Lus10014501.g, Lus10000937.g,
Lus10016536.g, Lus10031754.g, Lus10019252.g, Lus10041513.g, Lus10005384.g, Lus10007955.g

Regulon: Lus10016827.g targets
